Organism: Brassica napus
Source: MapMan bin assignment (PLAZA 5.0)

SWI/SNF complexes (86):
A01p04010, A01p05840, A01p13680, A02p21390, A02p38330, A03p06480, A03p14180, A03p18260, A03p18400, A03p21840, A03p25440, A03p26010, A03p53460, A03p61490, A04p25640, A04p25870, A04p34220, A05p00310, A05p12910, A05p25710, A05p32260, A06p16670, A06p17790, A06p26400, A06p37990,
A07p15530, A07p25230, A07p42000, A08p13000, A08p13070, A08p16830, A08p18130, A08p28850, A08p29290, A09p04050, A09p04940, A09p53090, A10p12480, A10p21880, A10p23400, A10p24280, BNapus_Darmor_BZH_scaffold_162p00170, BNapus_Darmor_BZH_scaffold_78p00150, C01p04330, C01p06410, C01p16560, C02p03360, C02p34760, C02p57670, C03p07480,
C03p16590, C03p21310, C03p21490, C03p25910, C03p30350, C03p31000, C03p85780, C03p87270, C04p00220, C04p16930, C04p31740, C04p62300, C04p62790, C04p63140, C04p72040, C05p19290, C05p19490, C05p20680, C05p40000, C05p48790, C06p26940, C06p50570, C07p22900, C07p40240, C07p51790,
C07p59260, C08p20310, C08p21010, C08p25570, C08p35790, C09p04260, C09p05340, C09p45780, C09p59630, C09p61550, C09p62960

ISWI complexes (56):
A01p24770 A01p26830 A02p01520 A02p05050 A02p14120 A03p04030 A03p05600 A03p10880 A05p40990 A05p41630 A06p15170 A06p22640 A06p36280 A06p47410 A07p04300 A07p33880 A08p25510 A08p30090 A09p04570 A09p11130 A09p37620 A09p59590 A10p09880 A10p20940 A10p25420
A10p28110 BNapus_Darmor_BZH_scaffold_118p00160 BNapus_Darmor_BZH_scaffold_38p00420 C01p34190 C02p05740 C02p10100 C02p11190 C02p11200 C02p11220 C02p13490 C02p22730 C03p04490 C03p06550 C03p12520 C03p67880 C03p75250 C05p17360 C05p27430 C05p60140 C05p60840 C06p42990 C07p06840 C07p26860 C07p42260 C08p19070
C08p42880 C09p04880 C09p13120 C09p57830 C09p64490 C09p68310

INO80 complex (22):
A01p00050, A01p27510, A02p09320, A03p25920, A03p34790, A04p03200, A05p00550, A05p37020, A07p02890, A09p50220, BNapus_Darmor_BZH_scaffold_117p00010, C01p00090, C01p35340, C02p15450, C03p30920, C03p42380, C04p00590, C05p55450, C08p32710, C09p11420, C09p47390, C09p73600

SWR1 complex (41):
A03p10690, A03p12230, A04p34860, A05p00620, A05p09120, A05p36660, A05p44550, A06p14500, A06p32790, A06p46510, A07p02670, A07p13430, A08p00110, A08p25520, A08p30410, A10p15820, A10p18490, BNapus_Darmor_BZH_scaffold_38p00730, C01p12950, C01p13430, C02p10820, C03p12300, C03p14340, C03p59680, C03p93390,
C04p00700, C04p11290, C04p39490, C04p39500, C04p39510, C04p57300, C04p72630, C05p16720, C05p55090, C07p04970, C07p28700, C08p18620, C09p50330, C09p54240, C09p54310, C09p75140

ALC1 complex (2):
A05p05090 C04p05940

ETL1 complex (2):
C09p30670 A09p23800

CHD activities (8):
A01p06320, A09p10390, A09p21350, A09p55830, C01p06980, C08p38830, C09p12330, C09p27190

Other activities (45):
A03p10870, A07p16370, C07p24060, A10p03680, A09p68230, C01p37820, C05p06690, A03p58270, A04p05370, A08p36570, A06p05580, C03p12510, A05p21130, C05p03390, C03p03890, A01p29930, C06p05620, C08p01750, A06p03140, C08p29510, C03p62400, C03p50850, A04p31150, C07p26160, A10p31050,
A06p47830, C05p44510, A03p66700, C04p38060, C04p27180, C07p56300, A03p03470, C09p71570, C08p52670, A03p41530, C04p68550, C04p08070, A06p30560, C05p03300, A05p29090, A10p03620, A09p47280, A05p30430, A01p34650, C05p35670

MapMan bin: Chromatin organisation > nucleosome remodeling
Identifier: 12.4
Parent bin: Chromatin organisation
Child terms with annotated genes: Chromatin organisation > nucleosome remodeling > SWI/SNF chromatin remodeling complexes (86); Chromatin organisation > nucleosome remodeling > ISWI chromatin remodeling complexes (56); Chromatin organisation > nucleosome remodeling > INO80 chromatin remodeling complex (22); Chromatin organisation > nucleosome remodeling > SWR1 chromatin remodeling complex (41); Chromatin organisation > nucleosome remodeling > ALC1 chromatin remodeling complex (2); Chromatin organisation > nucleosome remodeling > ETL1 chromatin remodeling complex (2); Chromatin organisation > nucleosome remodeling > CHD chromatin remodeling activities (8); Chromatin organisation > nucleosome remodeling > other chromatin remodeling activities (45)
